Fatty acid biosynthesis in Fusarium zealandicum

Class: Lipid metabolism. Proteins placed by automatic annotation (unreviewed entries).

Member: very-long-chain (3R)-3-hydroxyacyl-CoA dehydratase (EC 4.2.1.134). Genes: FZEAL_8793 (A0A8H4UDL8)
  a very-long-chain (3R)-3-hydroxyacyl-CoA = a very-long-chain (2E)-enoyl-CoA + H2O [RHEA:45812]
Member: very-long-chain 3-oxoacyl-CoA reductase (EC 1.1.1.330). Genes: FZEAL_8346 (A0A8H4UEJ7)
  a very-long-chain (3R)-3-hydroxyacyl-CoA + NADP(+) = a very-long-chain 3-oxoacyl-CoA + NADPH + H(+) [RHEA:48680]
Other members. Genes: FZEAL_4211 (A0A8H4UM65)
